Organism: Erigeron canadensis
Source: MapMan bin assignment (PLAZA 5.0)

Genes assigned to this bin (6):
ECA232G1033, ECA233G0998, ECA238G0868, ECA240G1980, ECA240G4047, ECA240G4361

MapMan bin: Cellular respiration > oxidative phosphorylation > NADH dehydrogenase complex > non-core modules > alpha subcomplex > component NDUFA5
Identifier: 2.4.1.4.1.4
Parent bin: Cellular respiration > oxidative phosphorylation > NADH dehydrogenase complex > non-core modules > alpha subcomplex
